Coenzyme A biosynthesis in Mangrovicoccus algicola

Class: Cofactor biosynthesis. Proteins placed by automatic annotation (unreviewed entries).

Sub-pathway: CoA from (R)-pantothenate
Step 1 of 5: pantothenate kinase (EC 2.7.1.33). Genes: coaX (ICN82_10900, A0A8J7CZZ9)
  (R)-pantothenate + ATP = (R)-4'-phosphopantothenate + ADP + H(+) [RHEA:16373]
Step 3 of 5: phosphopantothenoylcysteine decarboxylase (EC 4.1.1.36); phosphopantothenate--cysteine ligase (CTP) (EC 6.3.2.5). Genes: coaBC (ICN82_00325, A0A8J7CSW4)
  N-[(R)-4-phosphopantothenoyl]-L-cysteine + H(+) = (R)-4'-phosphopantetheine + CO2 [RHEA:16793]
  (R)-4'-phosphopantothenate + L-cysteine + CTP = N-[(R)-4-phosphopantothenoyl]-L-cysteine + CMP + diphosphate + H(+) [RHEA:19397]
Step 4 of 5: pantetheine-phosphate adenylyltransferase (EC 2.7.7.3). Genes: coaD (ICN82_05480, A0A8J6YU77)
  (R)-4'-phosphopantetheine + ATP + H(+) = 3'-dephospho-CoA + diphosphate [RHEA:19801]
Step 5 of 5: dephospho-CoA kinase (EC 2.7.1.24). Genes: coaE (ICN82_08665, A0A8J6YS12)
  3'-dephospho-CoA + ATP = ADP + CoA + H(+) [RHEA:18245]
